# Sulfurospirillum sp. JPD-1

Carbohydrate-active enzymes of this genome, by CAZy family (locus or protein name [GenBank protein]).
Taxonomy ID: 220622
Lineage: cellular organisms; Bacteria; Pseudomonadati; Campylobacterota; Epsilonproteobacteria; Campylobacterales; Sulfurospirillaceae; Sulfurospirillum; unclassified Sulfurospirillum
Glycoside Hydrolases (GH) in 9 proteins; GlycosylTransferases (GT) in 25 proteins; Carbohydrate Esterases (CE) in 1 proteins; Carbohydrate-Binding Modules (CBM) in 1 proteins

GH3
  SJPD1_1383 [ATB69493.1]
  SJPD1_2738 [ATB70827.1]
GH17
  SJPD1_2057 [ATB70162.1]
GH17+GT2
  SJPD1_2153 [ATB70251.1]
GH23
  SJPD1_0830 [ATB68943.1]
  SJPD1_2518 [ATB70613.1]
GH23+CBM50+CBM50
  SJPD1_0811 [ATB68924.1]
GH102
  SJPD1_2654 [ATB70748.1]
GHnc
  SJPD1_0107 [ATB68237.1]
GT2
  SJPD1_2226 [ATB70323.1]
  SJPD1_2705 [ATB70794.1]
  SJPD1_0351 [ATB68480.1]
  SJPD1_2248 [ATB70345.1]
  SJPD1_2247 [ATB70344.1]
  SJPD1_2227 (fragment) [ATB70324.1]
  SJPD1_2249 [ATB70346.1]
  SJPD1_2228 [ATB70325.1]
  SJPD1_2229 [ATB70326.1]
  SJPD1_0853 [ATB68966.1]
  SJPD1_2608 [ATB70702.1]
GT4
  SJPD1_2875 [ATB70953.1]
GT9
  SJPD1_2250 [ATB70347.1]
  SJPD1_2243 [ATB70340.1]
  SJPD1_2246 [ATB70343.1]
GT19
  SJPD1_0232 [ATB68361.1]
GT28
  SJPD1_2070 [ATB70175.1]
GT30
  SJPD1_2040 [ATB70145.1]
GT51
  SJPD1_2051 [ATB70156.1]
GT66
  SJPD1_2224 [ATB70321.1]
GT119
  SJPD1_0788 [ATB68901.1]
  SJPD1_2069 [ATB70174.1]
GT121
  SJPD1_2245 [ATB70342.1]
GTnc
  SJPD1_2795 [ATB70883.1]
CE11
  SJPD1_0288 [ATB68417.1]